NADH dehydrogenase in Anaeromyxobacter dehalogenans 2CP-1

Genome GCF_000022145.1 (Myxococcota); 14 of 15 orthologous groups present.

- NuoB, NADH:ubiquinone oxidoreductase 20 kD subunit (chain B) or related Fe-S oxidoreductase (COG0377; EC 7.1.1.2): A2CP1_RS06920 (WP_012525333.1, 173 aa), A2CP1_RS06935 (WP_012632689.1, 182 aa)
  a ubiquinone + NADH + 5 H(+)(in) = a ubiquinol + NAD(+) + 4 H(+)(out)
- NuoD, NADH:ubiquinone oxidoreductase 49 kD subunit (chain D) (COG0649; EC 7.1.1.2): A2CP1_RS06910 (WP_012632687.1, 379 aa), A2CP1_RS06945 (WP_012632690.1, 431 aa)
  a ubiquinone + NADH + 5 H(+)(in) = a ubiquinol + NAD(+) + 4 H(+)(out)
- NuoK, NADH:ubiquinone oxidoreductase subunit 11 or 4L (chain K) (COG0713; EC 7.1.1.2): A2CP1_RS06890 (WP_012525327.1, 102 aa), A2CP1_RS21900 (WP_012528283.1, 99 aa)
  a ubiquinone + NADH + 5 H(+)(in) = a ubiquinol + NAD(+) + 4 H(+)(out)
- NuoA, NADH:ubiquinone oxidoreductase subunit 3 (chain A) (COG0838; EC 7.1.1.2): A2CP1_RS06925 (WP_012525334.1, 145 aa), A2CP1_RS06930 (WP_012525335.1, 129 aa)
  a ubiquinone + NADH + 5 H(+)(in) = a ubiquinol + NAD(+) + 4 H(+)(out)
- NuoJ, NADH:ubiquinone oxidoreductase subunit 6 (chain J) (COG0839; EC 7.1.1.2): A2CP1_RS06895 (WP_012525328.1, 211 aa), A2CP1_RS21905 (WP_015935363.1, 168 aa)
  a ubiquinone + NADH + 5 H(+)(in) = a ubiquinol + NAD(+) + 4 H(+)(out)
- NuoC, NADH:ubiquinone oxidoreductase 27 kD subunit (chain C) (COG0852; EC 7.1.1.2): A2CP1_RS06915 (WP_012632688.1, 196 aa), A2CP1_RS06940 (WP_012525337.1, 175 aa)
  a ubiquinone + NADH + 5 H(+)(in) = a ubiquinol + NAD(+) + 4 H(+)(out)
- NuoH, NADH:ubiquinone oxidoreductase subunit 1 (chain H) (COG1005; EC 7.1.1.2): A2CP1_RS06905 (WP_012632686.1, 464 aa), A2CP1_RS06955 (WP_012632692.1, 460 aa)
  a ubiquinone + NADH + 5 H(+)(in) = a ubiquinol + NAD(+) + 4 H(+)(out)
- NuoN, NADH:ubiquinone oxidoreductase subunit 2 (chain N) (COG1007; EC 7.1.1.2): A2CP1_RS02200 (WP_012631854.1, 491 aa), A2CP1_RS06875 (WP_012632682.1, 516 aa)
  a ubiquinone + NADH + 5 H(+)(in) = a ubiquinol + NAD(+) + 4 H(+)(out)
- NuoM, NADH:ubiquinone oxidoreductase subunit 4 (chain M) (COG1008; EC 7.1.1.2): A2CP1_RS02195 (WP_012631853.1, 542 aa), A2CP1_RS06880 (WP_012632683.1, 549 aa)
  a ubiquinone + NADH + 5 H(+)(in) = a ubiquinol + NAD(+) + 4 H(+)(out)
- NuoL, Membrane H+-translocase/NADH:ubiquinone oxidoreductase subunit 5 (chain L)/Multisubunit Na+/H+ antiporter, MnhA subunit (COG1009; EC 7.1.1.2): A2CP1_RS02190 (WP_012631852.1, 676 aa), A2CP1_RS06885 (WP_012632684.1, 823 aa)
  a ubiquinone + NADH + 5 H(+)(in) = a ubiquinol + NAD(+) + 4 H(+)(out)
- NuoG, NADH dehydrogenase/NADH:ubiquinone oxidoreductase 75 kD subunit (chain G) (COG1034; EC 7.1.1.2): A2CP1_RS06950 (WP_012632691.1, 583 aa)
  a ubiquinone + NADH + 5 H(+)(in) = a ubiquinol + NAD(+) + 4 H(+)(out)
- NuoI, Formate hydrogenlyase subunit 6/NADH:ubiquinone oxidoreductase 23 kD subunit (chain I) (COG1143; EC 7.1.1.2): A2CP1_RS06900 (WP_012632685.1, 267 aa), A2CP1_RS06960 (WP_012525341.1, 239 aa), A2CP1_RS07795 (WP_245530011.1, 652 aa), A2CP1_RS08490 (WP_012632961.1, 438 aa), A2CP1_RS19155 (WP_015934877.1, 259 aa)
  a ubiquinone + NADH + 5 H(+)(in) = a ubiquinol + NAD(+) + 4 H(+)(out)
- NuoF, NADH:ubiquinone oxidoreductase, NADH-binding 51 kD subunit (chain F) (COG1894; EC 7.1.1.2): A2CP1_RS21910 (WP_012528285.1, 441 aa)
  a ubiquinone + NADH + 5 H(+)(in) = a ubiquinol + NAD(+) + 4 H(+)(out)
- NuoE, NADH:ubiquinone oxidoreductase 24 kD subunit (chain E) (COG1905; EC 7.1.1.2): A2CP1_RS21915 (WP_011423246.1, 171 aa)
  a ubiquinone + NADH + 5 H(+)(in) = a ubiquinol + NAD(+) + 4 H(+)(out)
Not found in this genome: NDUFA12 (COG3761)
